# Fanconi anemia pathway - Mustela lutreola (European mink)
KEGG pathway mlk03460
Organism: Mustela lutreola (European mink) (Eukaryotes > Animals > Mammals > Carnivora)
Projected from a reference pathway through KEGG orthologs, so not all of it need apply to this organism.
Class: Genetic Information Processing > Replication and repair

[Interactions and regulation (reference wiring, genes placed by orthology)]
  Key: -> activation, -| inhibition, => induced expression, =| repressed expression, --- binding, -+- dissociation, ..> indirect effect, -/- lost interaction, ... state change.
  The complex of ATRIP + ATR phosphorylates FANCM, FANCA, FANCG and FANCI
  FANCM --- FAAP24; CENPS/CENPX
  FAAP24 --- TELO2
  TELO2 -> ATR
  ATR phosphorylates BRCA1
  the complex of USP1 + WDR48 -| FANCL
  The complex of FANCM + FANCG + FANCL + FAAP100 + FANCA + FANCB + CENPS/CENPX + FANCC + FAAP24 + HES1 + FANCE + FANCF ubiquitinates FANCI and FANCD2
  FANCD2 -> BRCA2; FAN1
  BRCA2 -> RAD51
  FAN1 -> the complex of MLH1 + PMS2
  the complex of BLM + RMI1 + RMI2 + TOP3B/TOP3A --- FANCM; RPA1 group (RPA1, RPA2, RPA3, RPA4)
  BRIP1 --- the complex of PALB2 + BRCA2
  BRIP1 -> the complex of MLH1 + PMS2
  the complex of PALB2 + BRCA2 -> RAD51C

[Genes]
  REV3L (131833497): DNA polymerase zeta [K02350; EC 2.7.7.7]
  TOP3B (131811332): DNA topoisomerase 3-beta-1 [K03165; EC 5.6.2.1]
  TOP3A (131816747): DNA topoisomerase 3-alpha isoform X1 [K03165; EC 5.6.2.1]
  POLH (131834011): DNA polymerase eta [K03509; EC 2.7.7.7]
  POLI (131811826): DNA polymerase iota [K03510; EC 2.7.7.7]
  POLK (131832361): DNA polymerase kappa [K03511; EC 2.7.7.7]
  REV1 (131808496): DNA repair protein REV1 [K03515; EC 2.7.7.-]
  RAD51 (131836120): DNA repair protein RAD51 homolog 1 [K04482]
  HES1 (131824711): transcription factor HES-1 [K06054]
  ATR (131825052): serine/threonine-protein kinase ATR isoform X1 [K06640; EC 2.7.11.1]
  RPA1 (131815960): replication protein A 70 kDa DNA-binding subunit isoform X1 [K07466]
  MLH1 (131824380): DNA mismatch repair protein MLH1 [K08734]
  BRCA2 (131813490): breast cancer type 2 susceptibility protein isoform X1 [K08775]
  MUS81 (131815635): crossover junction endonuclease MUS81 [K08991; EC 3.1.22.-]
  SLX4 (131819745): structure-specific endonuclease subunit SLX4 (BTB/POZ domain-containing protein 12) [K10484]
  BRCA1 (131816810): breast cancer type 1 susceptibility protein isoform X1 [K10605; EC 2.3.2.27]
  FANCL (131840153): E3 ubiquitin-protein ligase FANCL [K10606; EC 2.3.2.27]
  RPA2 (131809664): replication protein A 32 kDa subunit [K10739]
  RPA3 (131829429): replication protein A 14 kDa subunit [K10740]
  RPA4 (131822089): LOW QUALITY PROTEIN: replication protein A 30 kDa subunit [K10741]
  ERCC4 (131819455): DNA repair endonuclease XPF [K10848; EC 3.1.-.-]
  ERCC1 (131818754): DNA excision repair protein ERCC-1 [K10849]
  PMS2 (131819185): DNA mismatch repair protein PMS2 [K10858]
  RAD51C (131815774): RAD51-like protein 2 [K10870]
  EME2 (131819959): crossover junction endonuclease EME2 [K10883]
  FANCA (131818559): fanconi anemia group A protein [K10888]
  FANCB (131821778): fanconi anemia group B protein [K10889]
  FANCC (131812319): fanconi anemia group C protein [K10890]
  FANCD2 (131824212): fanconi anemia group D2 protein [K10891]
  FANCE (131834201): fanconi anemia group E protein [K10892]
  FANCF (131810451): fanconi anemia group F protein [K10893]
  FANCG (131813209): fanconi anemia group G protein [K10894]
  FANCI (131835616): fanconi anemia group I protein [K10895]
  FANCM (131836516): fanconi anemia group M protein [K10896]
  PALB2 (131819974): partner and localizer of BRCA2 [K10897]
  FAAP24 (131817939): fanconi anemia-associated protein [K10898]
  BLM (131835574): recQ-like DNA helicase BLM isoform X1 [K10901; EC 5.6.2.4]
  ATRIP (131823888): ATR interacting protein [K10905]
  RMI1 (131812079): RecQ-mediated genome instability protein 1 [K10990]
  FAAP100 (131816141): fanconi anemia core complex 100 kDa subunit [K10993]
  TELO2 (131819917): telomere length regulation protein TEL2 homolog [K11137]
  CENPS (131809066): centromere protein S [K11511]
  USP1 (131810206): ubiquitin carboxyl-terminal hydrolase 1 [K11832; EC 3.4.19.12]
  SLX1A (131820138): structure-specific endonuclease subunit SLX1 [K15078; EC 3.6.1.-]
  CENPX (131816828): centromere protein X [K15360]
  WDR48 (131824354): WD repeat-containing protein 48 [K15361]
  BRIP1 (131816346): fanconi anemia group J protein [K15362; EC 5.6.2.3]
  FAN1 (131835711): fanconi-associated nuclease 1 [K15363; EC 3.1.21.-, 3.1.4.1]
  RMI2 (131819822): RecQ-mediated genome instability protein 2 [K15365]
  POLN (131827030): DNA polymerase nu [K16618; EC 2.7.7.7]
